GSMUA_Achr4G24910_001 targets (part 1 of 8)
Musa acuminata, PlantRegMap

Method: promoter scan with the factor's binding motif, no further support

Genes with the motif in their promoter (9255):
GSMUA_Achr10G00040_001, GSMUA_Achr10G00170_001, GSMUA_Achr10G00190_001, GSMUA_Achr10G00260_001, GSMUA_Achr10G00270_001, GSMUA_Achr10G00290_001, GSMUA_Achr10G00320_001, GSMUA_Achr10G00332_001, GSMUA_Achr10G00450_001, GSMUA_Achr10G00470_001, GSMUA_Achr10G00500_001, GSMUA_Achr10G00570_001, GSMUA_Achr10G00590_001, GSMUA_Achr10G00610_001, GSMUA_Achr10G00640_001, GSMUA_Achr10G00920_001, GSMUA_Achr10G00930_001, GSMUA_Achr10G00980_001, GSMUA_Achr10G01010_001, GSMUA_Achr10G01020_001, GSMUA_Achr10G01040_001, GSMUA_Achr10G01050_001, GSMUA_Achr10G01060_001, GSMUA_Achr10G01080_001, GSMUA_Achr10G01090_001,
GSMUA_Achr10G01110_001, GSMUA_Achr10G01130_001, GSMUA_Achr10G01160_001, GSMUA_Achr10G01210_001, GSMUA_Achr10G01300_001, GSMUA_Achr10G01420_001, GSMUA_Achr10G01450_001, GSMUA_Achr10G01620_001, GSMUA_Achr10G01670_001, GSMUA_Achr10G01680_001, GSMUA_Achr10G01700_001, GSMUA_Achr10G01900_001, GSMUA_Achr10G01920_001, GSMUA_Achr10G01930_001, GSMUA_Achr10G01970_001, GSMUA_Achr10G01980_001, GSMUA_Achr10G01990_001, GSMUA_Achr10G02230_001, GSMUA_Achr10G02260_001, GSMUA_Achr10G02280_001, GSMUA_Achr10G02290_001, GSMUA_Achr10G02300_001, GSMUA_Achr10G02310_001, GSMUA_Achr10G02320_001, GSMUA_Achr10G02400_001,
GSMUA_Achr10G02450_001, GSMUA_Achr10G02460_001, GSMUA_Achr10G02500_001, GSMUA_Achr10G02530_001, GSMUA_Achr10G02540_001, GSMUA_Achr10G02680_001, GSMUA_Achr10G02770_001, GSMUA_Achr10G02790_001, GSMUA_Achr10G02830_001, GSMUA_Achr10G02970_001, GSMUA_Achr10G03010_001, GSMUA_Achr10G03020_001, GSMUA_Achr10G03030_001, GSMUA_Achr10G03090_001, GSMUA_Achr10G03110_001, GSMUA_Achr10G03130_001, GSMUA_Achr10G03160_001, GSMUA_Achr10G03180_001, GSMUA_Achr10G03210_001, GSMUA_Achr10G03290_001, GSMUA_Achr10G03400_001, GSMUA_Achr10G03520_001, GSMUA_Achr10G03540_001, GSMUA_Achr10G03560_001, GSMUA_Achr10G03600_001,
GSMUA_Achr10G03630_001, GSMUA_Achr10G03660_001, GSMUA_Achr10G03750_001, GSMUA_Achr10G03810_001, GSMUA_Achr10G03860_001, GSMUA_Achr10G03910_001, GSMUA_Achr10G03920_001, GSMUA_Achr10G03930_001, GSMUA_Achr10G03970_001, GSMUA_Achr10G03980_001, GSMUA_Achr10G04050_001, GSMUA_Achr10G04100_001, GSMUA_Achr10G04210_001, GSMUA_Achr10G04220_001, GSMUA_Achr10G04270_001, GSMUA_Achr10G04310_001, GSMUA_Achr10G04360_001, GSMUA_Achr10G04390_001, GSMUA_Achr10G04500_001, GSMUA_Achr10G04510_001, GSMUA_Achr10G04520_001, GSMUA_Achr10G04580_001, GSMUA_Achr10G04600_001, GSMUA_Achr10G04610_001, GSMUA_Achr10G04620_001,
GSMUA_Achr10G04630_001, GSMUA_Achr10G04670_001, GSMUA_Achr10G04680_001, GSMUA_Achr10G04690_001, GSMUA_Achr10G04710_001, GSMUA_Achr10G04850_001, GSMUA_Achr10G04900_001, GSMUA_Achr10G04920_001, GSMUA_Achr10G04930_001, GSMUA_Achr10G04970_001, GSMUA_Achr10G04980_001, GSMUA_Achr10G05020_001, GSMUA_Achr10G05040_001, GSMUA_Achr10G05090_001, GSMUA_Achr10G05100_001, GSMUA_Achr10G05190_001, GSMUA_Achr10G05340_001, GSMUA_Achr10G05390_001, GSMUA_Achr10G05510_001, GSMUA_Achr10G05512_001, GSMUA_Achr10G05513_001, GSMUA_Achr10G05540_001, GSMUA_Achr10G05560_001, GSMUA_Achr10G05580_001, GSMUA_Achr10G05700_001,
GSMUA_Achr10G05710_001, GSMUA_Achr10G05720_001, GSMUA_Achr10G05790_001, GSMUA_Achr10G05820_001, GSMUA_Achr10G05930_001, GSMUA_Achr10G05990_001, GSMUA_Achr10G06040_001, GSMUA_Achr10G06060_001, GSMUA_Achr10G06080_001, GSMUA_Achr10G06150_001, GSMUA_Achr10G06210_001, GSMUA_Achr10G06280_001, GSMUA_Achr10G06290_001, GSMUA_Achr10G06300_001, GSMUA_Achr10G06340_001, GSMUA_Achr10G06360_001, GSMUA_Achr10G06400_001, GSMUA_Achr10G06430_001, GSMUA_Achr10G06570_001, GSMUA_Achr10G06580_001, GSMUA_Achr10G06600_001, GSMUA_Achr10G06620_001, GSMUA_Achr10G06640_001, GSMUA_Achr10G06700_001, GSMUA_Achr10G06720_001,
GSMUA_Achr10G06730_001, GSMUA_Achr10G06750_001, GSMUA_Achr10G06770_001, GSMUA_Achr10G06890_001, GSMUA_Achr10G07000_001, GSMUA_Achr10G07060_001, GSMUA_Achr10G07065_001, GSMUA_Achr10G07200_001, GSMUA_Achr10G07260_001, GSMUA_Achr10G07310_001, GSMUA_Achr10G07320_001, GSMUA_Achr10G07330_001, GSMUA_Achr10G07340_001, GSMUA_Achr10G07350_001, GSMUA_Achr10G07380_001, GSMUA_Achr10G07400_001, GSMUA_Achr10G07430_001, GSMUA_Achr10G07440_001, GSMUA_Achr10G07450_001, GSMUA_Achr10G07570_001, GSMUA_Achr10G07620_001, GSMUA_Achr10G07630_001, GSMUA_Achr10G07670_001, GSMUA_Achr10G07680_001, GSMUA_Achr10G07690_001,
GSMUA_Achr10G07740_001, GSMUA_Achr10G07760_001, GSMUA_Achr10G07770_001, GSMUA_Achr10G07890_001, GSMUA_Achr10G07930_001, GSMUA_Achr10G08040_001, GSMUA_Achr10G08070_001, GSMUA_Achr10G08140_001, GSMUA_Achr10G08160_001, GSMUA_Achr10G08230_001, GSMUA_Achr10G08270_001, GSMUA_Achr10G08320_001, GSMUA_Achr10G08330_001, GSMUA_Achr10G08420_001, GSMUA_Achr10G08440_001, GSMUA_Achr10G08470_001, GSMUA_Achr10G08480_001, GSMUA_Achr10G08600_001, GSMUA_Achr10G08640_001, GSMUA_Achr10G08740_001, GSMUA_Achr10G08780_001, GSMUA_Achr10G08800_001, GSMUA_Achr10G08960_001, GSMUA_Achr10G08970_001, GSMUA_Achr10G08980_001,
GSMUA_Achr10G08990_001, GSMUA_Achr10G09000_001, GSMUA_Achr10G09100_001, GSMUA_Achr10G09110_001, GSMUA_Achr10G09130_001, GSMUA_Achr10G09140_001, GSMUA_Achr10G09160_001, GSMUA_Achr10G09170_001, GSMUA_Achr10G09190_001, GSMUA_Achr10G09380_001, GSMUA_Achr10G09400_001, GSMUA_Achr10G09460_001, GSMUA_Achr10G09510_001, GSMUA_Achr10G09600_001, GSMUA_Achr10G09680_001, GSMUA_Achr10G09730_001, GSMUA_Achr10G09740_001, GSMUA_Achr10G09850_001, GSMUA_Achr10G09920_001, GSMUA_Achr10G09990_001, GSMUA_Achr10G10060_001, GSMUA_Achr10G10120_001, GSMUA_Achr10G10132_001, GSMUA_Achr10G10162_001, GSMUA_Achr10G10180_001,
GSMUA_Achr10G10280_001, GSMUA_Achr10G10340_001, GSMUA_Achr10G10350_001, GSMUA_Achr10G10390_001, GSMUA_Achr10G10430_001, GSMUA_Achr10G10480_001, GSMUA_Achr10G10490_001, GSMUA_Achr10G10520_001, GSMUA_Achr10G10590_001, GSMUA_Achr10G10630_001, GSMUA_Achr10G10760_001, GSMUA_Achr10G10910_001, GSMUA_Achr10G10930_001, GSMUA_Achr10G11020_001, GSMUA_Achr10G11080_001, GSMUA_Achr10G11120_001, GSMUA_Achr10G11140_001, GSMUA_Achr10G11190_001, GSMUA_Achr10G11280_001, GSMUA_Achr10G11370_001, GSMUA_Achr10G11390_001, GSMUA_Achr10G11400_001, GSMUA_Achr10G11410_001, GSMUA_Achr10G11550_001, GSMUA_Achr10G11640_001,
GSMUA_Achr10G11670_001, GSMUA_Achr10G11740_001, GSMUA_Achr10G11770_001, GSMUA_Achr10G11780_001, GSMUA_Achr10G11800_001, GSMUA_Achr10G11810_001, GSMUA_Achr10G11870_001, GSMUA_Achr10G11900_001, GSMUA_Achr10G11910_001, GSMUA_Achr10G11930_001, GSMUA_Achr10G11940_001, GSMUA_Achr10G12010_001, GSMUA_Achr10G12030_001, GSMUA_Achr10G12070_001, GSMUA_Achr10G12080_001, GSMUA_Achr10G12120_001, GSMUA_Achr10G12150_001, GSMUA_Achr10G12180_001, GSMUA_Achr10G12300_001, GSMUA_Achr10G12310_001, GSMUA_Achr10G12340_001, GSMUA_Achr10G12350_001, GSMUA_Achr10G12380_001, GSMUA_Achr10G12480_001, GSMUA_Achr10G12580_001,
GSMUA_Achr10G12590_001, GSMUA_Achr10G12630_001, GSMUA_Achr10G12710_001, GSMUA_Achr10G12770_001, GSMUA_Achr10G12810_001, GSMUA_Achr10G12820_001, GSMUA_Achr10G12830_001, GSMUA_Achr10G12840_001, GSMUA_Achr10G12950_001, GSMUA_Achr10G12970_001, GSMUA_Achr10G13000_001, GSMUA_Achr10G13040_001, GSMUA_Achr10G13060_001, GSMUA_Achr10G13080_001, GSMUA_Achr10G13130_001, GSMUA_Achr10G13140_001, GSMUA_Achr10G13250_001, GSMUA_Achr10G13310_001, GSMUA_Achr10G13360_001, GSMUA_Achr10G13470_001, GSMUA_Achr10G13480_001, GSMUA_Achr10G13520_001, GSMUA_Achr10G13540_001, GSMUA_Achr10G13600_001, GSMUA_Achr10G13610_001,
GSMUA_Achr10G13620_001, GSMUA_Achr10G13670_001, GSMUA_Achr10G13770_001, GSMUA_Achr10G13780_001, GSMUA_Achr10G13810_001, GSMUA_Achr10G13820_001, GSMUA_Achr10G13860_001, GSMUA_Achr10G13890_001, GSMUA_Achr10G13940_001, GSMUA_Achr10G14000_001, GSMUA_Achr10G14020_001, GSMUA_Achr10G14030_001, GSMUA_Achr10G14110_001, GSMUA_Achr10G14130_001, GSMUA_Achr10G14220_001, GSMUA_Achr10G14280_001, GSMUA_Achr10G14290_001, GSMUA_Achr10G14330_001, GSMUA_Achr10G14400_001, GSMUA_Achr10G14410_001, GSMUA_Achr10G14460_001, GSMUA_Achr10G14490_001, GSMUA_Achr10G14560_001, GSMUA_Achr10G14570_001, GSMUA_Achr10G14670_001,
GSMUA_Achr10G14680_001, GSMUA_Achr10G14710_001, GSMUA_Achr10G14720_001, GSMUA_Achr10G14730_001, GSMUA_Achr10G14780_001, GSMUA_Achr10G14810_001, GSMUA_Achr10G14830_001, GSMUA_Achr10G14870_001, GSMUA_Achr10G14890_001, GSMUA_Achr10G14980_001, GSMUA_Achr10G15050_001, GSMUA_Achr10G15110_001, GSMUA_Achr10G15140_001, GSMUA_Achr10G15160_001, GSMUA_Achr10G15180_001, GSMUA_Achr10G15210_001, GSMUA_Achr10G15230_001, GSMUA_Achr10G15240_001, GSMUA_Achr10G15290_001, GSMUA_Achr10G15310_001, GSMUA_Achr10G15320_001, GSMUA_Achr10G15330_001, GSMUA_Achr10G15350_001, GSMUA_Achr10G15390_001, GSMUA_Achr10G15400_001,
GSMUA_Achr10G15440_001, GSMUA_Achr10G15470_001, GSMUA_Achr10G15480_001, GSMUA_Achr10G15520_001, GSMUA_Achr10G15550_001, GSMUA_Achr10G15560_001, GSMUA_Achr10G15710_001, GSMUA_Achr10G15760_001, GSMUA_Achr10G15800_001, GSMUA_Achr10G15830_001, GSMUA_Achr10G15990_001, GSMUA_Achr10G16010_001, GSMUA_Achr10G16020_001, GSMUA_Achr10G16040_001, GSMUA_Achr10G16160_001, GSMUA_Achr10G16210_001, GSMUA_Achr10G16250_001, GSMUA_Achr10G16280_001, GSMUA_Achr10G16320_001, GSMUA_Achr10G16340_001, GSMUA_Achr10G16350_001, GSMUA_Achr10G16390_001, GSMUA_Achr10G16400_001, GSMUA_Achr10G16420_001, GSMUA_Achr10G16490_001,
GSMUA_Achr10G16530_001, GSMUA_Achr10G16560_001, GSMUA_Achr10G16610_001, GSMUA_Achr10G16760_001, GSMUA_Achr10G16790_001, GSMUA_Achr10G16880_001, GSMUA_Achr10G16940_001, GSMUA_Achr10G16960_001, GSMUA_Achr10G16990_001, GSMUA_Achr10G17010_001, GSMUA_Achr10G17050_001, GSMUA_Achr10G17080_001, GSMUA_Achr10G17090_001, GSMUA_Achr10G17100_001, GSMUA_Achr10G17130_001, GSMUA_Achr10G17220_001, GSMUA_Achr10G17230_001, GSMUA_Achr10G17240_001, GSMUA_Achr10G17380_001, GSMUA_Achr10G17410_001, GSMUA_Achr10G17540_001, GSMUA_Achr10G17550_001, GSMUA_Achr10G17590_001, GSMUA_Achr10G17610_001, GSMUA_Achr10G17630_001,
GSMUA_Achr10G17640_001, GSMUA_Achr10G17670_001, GSMUA_Achr10G17690_001, GSMUA_Achr10G17710_001, GSMUA_Achr10G17740_001, GSMUA_Achr10G17770_001, GSMUA_Achr10G17790_001, GSMUA_Achr10G17810_001, GSMUA_Achr10G17830_001, GSMUA_Achr10G17840_001, GSMUA_Achr10G17850_001, GSMUA_Achr10G17890_001, GSMUA_Achr10G17900_001, GSMUA_Achr10G17970_001, GSMUA_Achr10G17990_001, GSMUA_Achr10G18030_001, GSMUA_Achr10G18070_001, GSMUA_Achr10G18150_001, GSMUA_Achr10G18180_001, GSMUA_Achr10G18200_001, GSMUA_Achr10G18220_001, GSMUA_Achr10G18340_001, GSMUA_Achr10G18350_001, GSMUA_Achr10G18380_001, GSMUA_Achr10G18390_001,
GSMUA_Achr10G18472_001, GSMUA_Achr10G18550_001, GSMUA_Achr10G18590_001, GSMUA_Achr10G18620_001, GSMUA_Achr10G18640_001, GSMUA_Achr10G18660_001, GSMUA_Achr10G18710_001, GSMUA_Achr10G18720_001, GSMUA_Achr10G18770_001, GSMUA_Achr10G18800_001, GSMUA_Achr10G18840_001, GSMUA_Achr10G18960_001, GSMUA_Achr10G18970_001, GSMUA_Achr10G19010_001, GSMUA_Achr10G19020_001, GSMUA_Achr10G19030_001, GSMUA_Achr10G19040_001, GSMUA_Achr10G19070_001, GSMUA_Achr10G19150_001, GSMUA_Achr10G19180_001, GSMUA_Achr10G19210_001, GSMUA_Achr10G19240_001, GSMUA_Achr10G19290_001, GSMUA_Achr10G19310_001, GSMUA_Achr10G19360_001,
GSMUA_Achr10G19420_001, GSMUA_Achr10G19430_001, GSMUA_Achr10G19470_001, GSMUA_Achr10G19520_001, GSMUA_Achr10G19530_001, GSMUA_Achr10G19560_001, GSMUA_Achr10G19650_001, GSMUA_Achr10G19690_001, GSMUA_Achr10G19730_001, GSMUA_Achr10G19750_001, GSMUA_Achr10G19830_001, GSMUA_Achr10G19840_001, GSMUA_Achr10G19860_001, GSMUA_Achr10G19880_001, GSMUA_Achr10G19980_001, GSMUA_Achr10G20040_001, GSMUA_Achr10G20050_001, GSMUA_Achr10G20060_001, GSMUA_Achr10G20110_001, GSMUA_Achr10G20130_001, GSMUA_Achr10G20150_001, GSMUA_Achr10G20180_001, GSMUA_Achr10G20190_001, GSMUA_Achr10G20220_001, GSMUA_Achr10G20280_001,
GSMUA_Achr10G20290_001, GSMUA_Achr10G20300_001, GSMUA_Achr10G20420_001, GSMUA_Achr10G20470_001, GSMUA_Achr10G20530_001, GSMUA_Achr10G20560_001, GSMUA_Achr10G20600_001, GSMUA_Achr10G20710_001, GSMUA_Achr10G20740_001, GSMUA_Achr10G20750_001, GSMUA_Achr10G20760_001, GSMUA_Achr10G20790_001, GSMUA_Achr10G20860_001, GSMUA_Achr10G20890_001, GSMUA_Achr10G20960_001, GSMUA_Achr10G20980_001, GSMUA_Achr10G21070_001, GSMUA_Achr10G21080_001, GSMUA_Achr10G21110_001, GSMUA_Achr10G21120_001, GSMUA_Achr10G21130_001, GSMUA_Achr10G21190_001, GSMUA_Achr10G21380_001, GSMUA_Achr10G21390_001, GSMUA_Achr10G21420_001,
GSMUA_Achr10G21440_001, GSMUA_Achr10G21460_001, GSMUA_Achr10G21470_001, GSMUA_Achr10G21550_001, GSMUA_Achr10G21570_001, GSMUA_Achr10G21620_001, GSMUA_Achr10G21650_001, GSMUA_Achr10G21720_001, GSMUA_Achr10G21750_001, GSMUA_Achr10G21770_001, GSMUA_Achr10G21780_001, GSMUA_Achr10G21800_001, GSMUA_Achr10G21820_001, GSMUA_Achr10G21860_001, GSMUA_Achr10G21900_001, GSMUA_Achr10G21920_001, GSMUA_Achr10G21970_001, GSMUA_Achr10G21980_001, GSMUA_Achr10G22010_001, GSMUA_Achr10G22020_001, GSMUA_Achr10G22030_001, GSMUA_Achr10G22060_001, GSMUA_Achr10G22070_001, GSMUA_Achr10G22130_001, GSMUA_Achr10G22140_001,
GSMUA_Achr10G22160_001, GSMUA_Achr10G22190_001, GSMUA_Achr10G22200_001, GSMUA_Achr10G22230_001, GSMUA_Achr10G22250_001, GSMUA_Achr10G22290_001, GSMUA_Achr10G22320_001, GSMUA_Achr10G22350_001, GSMUA_Achr10G22360_001, GSMUA_Achr10G22380_001, GSMUA_Achr10G22390_001, GSMUA_Achr10G22470_001, GSMUA_Achr10G22490_001, GSMUA_Achr10G22520_001, GSMUA_Achr10G22540_001, GSMUA_Achr10G22560_001, GSMUA_Achr10G22570_001, GSMUA_Achr10G22630_001, GSMUA_Achr10G22700_001, GSMUA_Achr10G22870_001, GSMUA_Achr10G22930_001, GSMUA_Achr10G22950_001, GSMUA_Achr10G22970_001, GSMUA_Achr10G23010_001, GSMUA_Achr10G23040_001,
GSMUA_Achr10G23270_001, GSMUA_Achr10G23310_001, GSMUA_Achr10G23430_001, GSMUA_Achr10G23450_001, GSMUA_Achr10G23550_001, GSMUA_Achr10G23570_001, GSMUA_Achr10G23600_001, GSMUA_Achr10G23700_001, GSMUA_Achr10G23730_001, GSMUA_Achr10G23770_001, GSMUA_Achr10G23790_001, GSMUA_Achr10G24020_001, GSMUA_Achr10G24100_001, GSMUA_Achr10G24110_001, GSMUA_Achr10G24140_001, GSMUA_Achr10G24410_001, GSMUA_Achr10G24470_001, GSMUA_Achr10G24480_001, GSMUA_Achr10G24520_001, GSMUA_Achr10G24570_001, GSMUA_Achr10G24670_001, GSMUA_Achr10G24780_001, GSMUA_Achr10G24790_001, GSMUA_Achr10G24810_001, GSMUA_Achr10G24940_001,
GSMUA_Achr10G24950_001, GSMUA_Achr10G24960_001, GSMUA_Achr10G25050_001, GSMUA_Achr10G25160_001, GSMUA_Achr10G25170_001, GSMUA_Achr10G25230_001, GSMUA_Achr10G25280_001, GSMUA_Achr10G25300_001, GSMUA_Achr10G25340_001, GSMUA_Achr10G25370_001, GSMUA_Achr10G25400_001, GSMUA_Achr10G25410_001, GSMUA_Achr10G25440_001, GSMUA_Achr10G25480_001, GSMUA_Achr10G25500_001, GSMUA_Achr10G25530_001, GSMUA_Achr10G25630_001, GSMUA_Achr10G25670_001, GSMUA_Achr10G25700_001, GSMUA_Achr10G25770_001, GSMUA_Achr10G25790_001, GSMUA_Achr10G25800_001, GSMUA_Achr10G25810_001, GSMUA_Achr10G25820_001, GSMUA_Achr10G25860_001,
GSMUA_Achr10G25880_001, GSMUA_Achr10G25890_001, GSMUA_Achr10G25950_001, GSMUA_Achr10G25960_001, GSMUA_Achr10G25970_001, GSMUA_Achr10G25980_001, GSMUA_Achr10G26050_001, GSMUA_Achr10G26090_001, GSMUA_Achr10G26100_001, GSMUA_Achr10G26140_001, GSMUA_Achr10G26180_001, GSMUA_Achr10G26270_001, GSMUA_Achr10G26280_001, GSMUA_Achr10G26310_001, GSMUA_Achr10G26400_001, GSMUA_Achr10G26440_001, GSMUA_Achr10G26480_001, GSMUA_Achr10G26540_001, GSMUA_Achr10G26570_001, GSMUA_Achr10G26590_001, GSMUA_Achr10G26630_001, GSMUA_Achr10G26650_001, GSMUA_Achr10G26690_001, GSMUA_Achr10G26770_001, GSMUA_Achr10G26780_001,
GSMUA_Achr10G26800_001, GSMUA_Achr10G26870_001, GSMUA_Achr10G26880_001, GSMUA_Achr10G26980_001, GSMUA_Achr10G27000_001, GSMUA_Achr10G27020_001, GSMUA_Achr10G27030_001, GSMUA_Achr10G27050_001, GSMUA_Achr10G27090_001, GSMUA_Achr10G27210_001, GSMUA_Achr10G27270_001, GSMUA_Achr10G27280_001, GSMUA_Achr10G27310_001, GSMUA_Achr10G27400_001, GSMUA_Achr10G27460_001, GSMUA_Achr10G27510_001, GSMUA_Achr10G27520_001, GSMUA_Achr10G27550_001, GSMUA_Achr10G27560_001, GSMUA_Achr10G27580_001, GSMUA_Achr10G27600_001, GSMUA_Achr10G27610_001, GSMUA_Achr10G27640_001, GSMUA_Achr10G27680_001, GSMUA_Achr10G27700_001,
GSMUA_Achr10G27820_001, GSMUA_Achr10G27880_001, GSMUA_Achr10G27900_001, GSMUA_Achr10G27910_001, GSMUA_Achr10G27940_001, GSMUA_Achr10G27960_001, GSMUA_Achr10G28000_001, GSMUA_Achr10G28020_001, GSMUA_Achr10G28040_001, GSMUA_Achr10G28060_001, GSMUA_Achr10G28220_001, GSMUA_Achr10G28240_001, GSMUA_Achr10G28260_001, GSMUA_Achr10G28300_001, GSMUA_Achr10G28440_001, GSMUA_Achr10G28450_001, GSMUA_Achr10G28490_001, GSMUA_Achr10G28550_001, GSMUA_Achr10G28660_001, GSMUA_Achr10G28700_001, GSMUA_Achr10G28720_001, GSMUA_Achr10G28730_001, GSMUA_Achr10G28740_001, GSMUA_Achr10G28820_001, GSMUA_Achr10G28860_001,
GSMUA_Achr10G28880_001, GSMUA_Achr10G28900_001, GSMUA_Achr10G28970_001, GSMUA_Achr10G28972_001, GSMUA_Achr10G28990_001, GSMUA_Achr10G29030_001, GSMUA_Achr10G29040_001, GSMUA_Achr10G29050_001, GSMUA_Achr10G29070_001, GSMUA_Achr10G29080_001, GSMUA_Achr10G29122_001, GSMUA_Achr10G29125_001, GSMUA_Achr10G29126_001, GSMUA_Achr10G29130_001, GSMUA_Achr10G29160_001, GSMUA_Achr10G29170_001, GSMUA_Achr10G29180_001, GSMUA_Achr10G29200_001, GSMUA_Achr10G29260_001, GSMUA_Achr10G29300_001, GSMUA_Achr10G29310_001, GSMUA_Achr10G29350_001, GSMUA_Achr10G29380_001, GSMUA_Achr10G29400_001, GSMUA_Achr10G29450_001,
GSMUA_Achr10G29470_001, GSMUA_Achr10G29560_001, GSMUA_Achr10G29570_001, GSMUA_Achr10G29620_001, GSMUA_Achr10G29650_001, GSMUA_Achr10G29690_001, GSMUA_Achr10G29730_001, GSMUA_Achr10G29740_001, GSMUA_Achr10G29770_001, GSMUA_Achr10G29790_001, GSMUA_Achr10G29840_001, GSMUA_Achr10G29920_001, GSMUA_Achr10G29930_001, GSMUA_Achr10G29940_001, GSMUA_Achr10G30080_001, GSMUA_Achr10G30120_001, GSMUA_Achr10G30160_001, GSMUA_Achr10G30170_001, GSMUA_Achr10G30210_001, GSMUA_Achr10G30230_001, GSMUA_Achr10G30240_001, GSMUA_Achr10G30250_001, GSMUA_Achr10G30260_001, GSMUA_Achr10G30290_001, GSMUA_Achr10G30300_001,
GSMUA_Achr10G30330_001, GSMUA_Achr10G30360_001, GSMUA_Achr10G30380_001, GSMUA_Achr10G30500_001, GSMUA_Achr10G30530_001, GSMUA_Achr10G30570_001, GSMUA_Achr10G30620_001, GSMUA_Achr10G30670_001, GSMUA_Achr10G30690_001, GSMUA_Achr10G30730_001, GSMUA_Achr10G30750_001, GSMUA_Achr10G30760_001, GSMUA_Achr10G30780_001, GSMUA_Achr10G30790_001, GSMUA_Achr10G30800_001, GSMUA_Achr10G30810_001, GSMUA_Achr10G30890_001, GSMUA_Achr10G30900_001, GSMUA_Achr10G30970_001, GSMUA_Achr10G30990_001, GSMUA_Achr10G31030_001, GSMUA_Achr10G31050_001, GSMUA_Achr10G31070_001, GSMUA_Achr10G31080_001, GSMUA_Achr10G31100_001,
GSMUA_Achr10G31120_001, GSMUA_Achr10G31130_001, GSMUA_Achr10G31200_001, GSMUA_Achr10G31220_001, GSMUA_Achr10G31230_001, GSMUA_Achr10G31250_001, GSMUA_Achr10G31310_001, GSMUA_Achr10G31330_001, GSMUA_Achr10G31470_001, GSMUA_Achr11G00040_001, GSMUA_Achr11G00090_001, GSMUA_Achr11G00100_001, GSMUA_Achr11G00110_001, GSMUA_Achr11G00140_001, GSMUA_Achr11G00190_001, GSMUA_Achr11G00200_001, GSMUA_Achr11G00220_001, GSMUA_Achr11G00350_001, GSMUA_Achr11G00390_001, GSMUA_Achr11G00410_001, GSMUA_Achr11G00420_001, GSMUA_Achr11G00430_001, GSMUA_Achr11G00470_001, GSMUA_Achr11G00490_001, GSMUA_Achr11G00600_001,
GSMUA_Achr11G00610_001, GSMUA_Achr11G00620_001, GSMUA_Achr11G00750_001, GSMUA_Achr11G00780_001, GSMUA_Achr11G00800_001, GSMUA_Achr11G00870_001, GSMUA_Achr11G00930_001, GSMUA_Achr11G00940_001, GSMUA_Achr11G00960_001, GSMUA_Achr11G00990_001, GSMUA_Achr11G01000_001, GSMUA_Achr11G01010_001, GSMUA_Achr11G01030_001, GSMUA_Achr11G01080_001, GSMUA_Achr11G01180_001, GSMUA_Achr11G01200_001, GSMUA_Achr11G01220_001, GSMUA_Achr11G01230_001, GSMUA_Achr11G01272_001, GSMUA_Achr11G01300_001, GSMUA_Achr11G01310_001, GSMUA_Achr11G01320_001, GSMUA_Achr11G01340_001, GSMUA_Achr11G01350_001, GSMUA_Achr11G01360_001,
GSMUA_Achr11G01380_001, GSMUA_Achr11G01400_001, GSMUA_Achr11G01440_001, GSMUA_Achr11G01460_001, GSMUA_Achr11G01480_001, GSMUA_Achr11G01510_001, GSMUA_Achr11G01570_001, GSMUA_Achr11G01580_001, GSMUA_Achr11G01590_001, GSMUA_Achr11G01600_001, GSMUA_Achr11G01620_001, GSMUA_Achr11G01660_001, GSMUA_Achr11G01690_001, GSMUA_Achr11G01700_001, GSMUA_Achr11G01720_001, GSMUA_Achr11G01790_001, GSMUA_Achr11G01850_001, GSMUA_Achr11G01890_001, GSMUA_Achr11G02040_001, GSMUA_Achr11G02120_001, GSMUA_Achr11G02360_001, GSMUA_Achr11G02390_001, GSMUA_Achr11G02450_001, GSMUA_Achr11G02500_001, GSMUA_Achr11G02530_001,
GSMUA_Achr11G02560_001, GSMUA_Achr11G02563_001, GSMUA_Achr11G02600_001, GSMUA_Achr11G02630_001, GSMUA_Achr11G02690_001, GSMUA_Achr11G02700_001, GSMUA_Achr11G02710_001, GSMUA_Achr11G02730_001, GSMUA_Achr11G02790_001, GSMUA_Achr11G02800_001, GSMUA_Achr11G02820_001, GSMUA_Achr11G02840_001, GSMUA_Achr11G02870_001, GSMUA_Achr11G02960_001, GSMUA_Achr11G02970_001, GSMUA_Achr11G02980_001, GSMUA_Achr11G02990_001, GSMUA_Achr11G03020_001, GSMUA_Achr11G03050_001, GSMUA_Achr11G03060_001, GSMUA_Achr11G03080_001, GSMUA_Achr11G03150_001, GSMUA_Achr11G03190_001, GSMUA_Achr11G03270_001, GSMUA_Achr11G03310_001,
GSMUA_Achr11G03330_001, GSMUA_Achr11G03360_001, GSMUA_Achr11G03380_001, GSMUA_Achr11G03390_001, GSMUA_Achr11G03420_001, GSMUA_Achr11G03520_001, GSMUA_Achr11G03530_001, GSMUA_Achr11G03540_001, GSMUA_Achr11G03560_001, GSMUA_Achr11G03590_001, GSMUA_Achr11G03610_001, GSMUA_Achr11G03620_001, GSMUA_Achr11G03630_001, GSMUA_Achr11G03640_001, GSMUA_Achr11G03710_001, GSMUA_Achr11G03770_001, GSMUA_Achr11G03800_001, GSMUA_Achr11G03810_001, GSMUA_Achr11G03880_001, GSMUA_Achr11G03970_001, GSMUA_Achr11G04010_001, GSMUA_Achr11G04020_001, GSMUA_Achr11G04040_001, GSMUA_Achr11G04090_001, GSMUA_Achr11G04100_001,
GSMUA_Achr11G04110_001, GSMUA_Achr11G04150_001, GSMUA_Achr11G04220_001, GSMUA_Achr11G04240_001, GSMUA_Achr11G04250_001, GSMUA_Achr11G04260_001, GSMUA_Achr11G04290_001, GSMUA_Achr11G04300_001, GSMUA_Achr11G04330_001, GSMUA_Achr11G04360_001, GSMUA_Achr11G04430_001, GSMUA_Achr11G04440_001, GSMUA_Achr11G04450_001, GSMUA_Achr11G04590_001, GSMUA_Achr11G04600_001, GSMUA_Achr11G04610_001, GSMUA_Achr11G04620_001, GSMUA_Achr11G04650_001, GSMUA_Achr11G04720_001, GSMUA_Achr11G04740_001, GSMUA_Achr11G04780_001, GSMUA_Achr11G04820_001, GSMUA_Achr11G04900_001, GSMUA_Achr11G04930_001, GSMUA_Achr11G04970_001,
GSMUA_Achr11G05050_001, GSMUA_Achr11G05110_001, GSMUA_Achr11G05140_001, GSMUA_Achr11G05230_001, GSMUA_Achr11G05240_001, GSMUA_Achr11G05250_001, GSMUA_Achr11G05270_001, GSMUA_Achr11G05280_001, GSMUA_Achr11G05290_001, GSMUA_Achr11G05300_001, GSMUA_Achr11G05330_001, GSMUA_Achr11G05340_001, GSMUA_Achr11G05370_001, GSMUA_Achr11G05390_001, GSMUA_Achr11G05400_001, GSMUA_Achr11G05410_001, GSMUA_Achr11G05430_001, GSMUA_Achr11G05440_001, GSMUA_Achr11G05470_001, GSMUA_Achr11G05522_001, GSMUA_Achr11G05660_001, GSMUA_Achr11G05680_001, GSMUA_Achr11G05700_001, GSMUA_Achr11G05820_001, GSMUA_Achr11G05840_001,
GSMUA_Achr11G05910_001, GSMUA_Achr11G05990_001, GSMUA_Achr11G06010_001, GSMUA_Achr11G06030_001, GSMUA_Achr11G06040_001, GSMUA_Achr11G06060_001, GSMUA_Achr11G06160_001, GSMUA_Achr11G06190_001, GSMUA_Achr11G06230_001, GSMUA_Achr11G06260_001, GSMUA_Achr11G06282_001, GSMUA_Achr11G06283_001, GSMUA_Achr11G06330_001, GSMUA_Achr11G06510_001, GSMUA_Achr11G06550_001, GSMUA_Achr11G06680_001, GSMUA_Achr11G06690_001, GSMUA_Achr11G06840_001, GSMUA_Achr11G06870_001, GSMUA_Achr11G06880_001, GSMUA_Achr11G06890_001, GSMUA_Achr11G06920_001, GSMUA_Achr11G06930_001, GSMUA_Achr11G07010_001, GSMUA_Achr11G07090_001,
GSMUA_Achr11G07130_001, GSMUA_Achr11G07180_001, GSMUA_Achr11G07280_001, GSMUA_Achr11G07290_001, GSMUA_Achr11G07320_001, GSMUA_Achr11G07360_001, GSMUA_Achr11G07380_001, GSMUA_Achr11G07420_001, GSMUA_Achr11G07430_001, GSMUA_Achr11G07560_001, GSMUA_Achr11G07570_001, GSMUA_Achr11G07630_001, GSMUA_Achr11G07680_001, GSMUA_Achr11G07760_001, GSMUA_Achr11G07800_001, GSMUA_Achr11G07830_001, GSMUA_Achr11G07860_001, GSMUA_Achr11G07930_001, GSMUA_Achr11G08000_001, GSMUA_Achr11G08020_001, GSMUA_Achr11G08050_001, GSMUA_Achr11G08110_001, GSMUA_Achr11G08140_001, GSMUA_Achr11G08210_001, GSMUA_Achr11G08220_001,
GSMUA_Achr11G08290_001, GSMUA_Achr11G08310_001, GSMUA_Achr11G08330_001, GSMUA_Achr11G08350_001, GSMUA_Achr11G08362_001, GSMUA_Achr11G08380_001, GSMUA_Achr11G08430_001, GSMUA_Achr11G08450_001, GSMUA_Achr11G08460_001, GSMUA_Achr11G08470_001, GSMUA_Achr11G08490_001, GSMUA_Achr11G08500_001, GSMUA_Achr11G08620_001, GSMUA_Achr11G08630_001, GSMUA_Achr11G08640_001, GSMUA_Achr11G08650_001, GSMUA_Achr11G08680_001, GSMUA_Achr11G08700_001, GSMUA_Achr11G08720_001, GSMUA_Achr11G08730_001, GSMUA_Achr11G08770_001, GSMUA_Achr11G08780_001, GSMUA_Achr11G08920_001, GSMUA_Achr11G08950_001, GSMUA_Achr11G08960_001,
GSMUA_Achr11G08970_001, GSMUA_Achr11G09020_001, GSMUA_Achr11G09040_001, GSMUA_Achr11G09090_001, GSMUA_Achr11G09120_001, GSMUA_Achr11G09150_001, GSMUA_Achr11G09280_001, GSMUA_Achr11G09370_001, GSMUA_Achr11G09400_001, GSMUA_Achr11G09430_001, GSMUA_Achr11G09510_001, GSMUA_Achr11G09610_001, GSMUA_Achr11G09660_001, GSMUA_Achr11G09690_001, GSMUA_Achr11G09700_001, GSMUA_Achr11G09740_001, GSMUA_Achr11G09770_001, GSMUA_Achr11G09840_001, GSMUA_Achr11G09900_001, GSMUA_Achr11G09910_001, GSMUA_Achr11G09960_001, GSMUA_Achr11G09980_001, GSMUA_Achr11G09990_001, GSMUA_Achr11G10030_001, GSMUA_Achr11G10050_001,
GSMUA_Achr11G10060_001, GSMUA_Achr11G10070_001, GSMUA_Achr11G10110_001, GSMUA_Achr11G10120_001, GSMUA_Achr11G10160_001, GSMUA_Achr11G10180_001, GSMUA_Achr11G10220_001, GSMUA_Achr11G10230_001, GSMUA_Achr11G10250_001, GSMUA_Achr11G10310_001, GSMUA_Achr11G10320_001, GSMUA_Achr11G10360_001, GSMUA_Achr11G10380_001, GSMUA_Achr11G10400_001, GSMUA_Achr11G10440_001, GSMUA_Achr11G10470_001, GSMUA_Achr11G10490_001, GSMUA_Achr11G10510_001, GSMUA_Achr11G10540_001, GSMUA_Achr11G10570_001, GSMUA_Achr11G10690_001, GSMUA_Achr11G10740_001, GSMUA_Achr11G10750_001, GSMUA_Achr11G10760_001, GSMUA_Achr11G10880_001,
GSMUA_Achr11G10890_001, GSMUA_Achr11G10910_001, GSMUA_Achr11G10940_001, GSMUA_Achr11G10960_001, GSMUA_Achr11G10970_001, GSMUA_Achr11G10990_001, GSMUA_Achr11G11002_001, GSMUA_Achr11G11010_001, GSMUA_Achr11G11020_001, GSMUA_Achr11G11060_001, GSMUA_Achr11G11080_001, GSMUA_Achr11G11090_001, GSMUA_Achr11G11110_001, GSMUA_Achr11G11120_001, GSMUA_Achr11G11150_001, GSMUA_Achr11G11160_001, GSMUA_Achr11G11190_001, GSMUA_Achr11G11220_001, GSMUA_Achr11G11230_001, GSMUA_Achr11G11270_001, GSMUA_Achr11G11290_001, GSMUA_Achr11G11470_001, GSMUA_Achr11G11490_001, GSMUA_Achr11G11530_001, GSMUA_Achr11G11600_001,
GSMUA_Achr11G11660_001, GSMUA_Achr11G11680_001, GSMUA_Achr11G11700_001, GSMUA_Achr11G11780_001, GSMUA_Achr11G11800_001, GSMUA_Achr11G11810_001, GSMUA_Achr11G11830_001, GSMUA_Achr11G11840_001, GSMUA_Achr11G11860_001, GSMUA_Achr11G11880_001, GSMUA_Achr11G11900_001, GSMUA_Achr11G11920_001, GSMUA_Achr11G12010_001, GSMUA_Achr11G12020_001, GSMUA_Achr11G12050_001, GSMUA_Achr11G12150_001, GSMUA_Achr11G12160_001, GSMUA_Achr11G12250_001, GSMUA_Achr11G12260_001, GSMUA_Achr11G12270_001, GSMUA_Achr11G12360_001, GSMUA_Achr11G12380_001, GSMUA_Achr11G12410_001, GSMUA_Achr11G12470_001, GSMUA_Achr11G12500_001,
GSMUA_Achr11G12510_001, GSMUA_Achr11G12560_001, GSMUA_Achr11G12620_001, GSMUA_Achr11G12680_001, GSMUA_Achr11G12710_001, GSMUA_Achr11G12780_001, GSMUA_Achr11G12800_001, GSMUA_Achr11G12860_001, GSMUA_Achr11G13080_001, GSMUA_Achr11G13090_001, GSMUA_Achr11G13120_001, GSMUA_Achr11G13140_001, GSMUA_Achr11G13160_001, GSMUA_Achr11G13200_001, GSMUA_Achr11G13220_001, GSMUA_Achr11G13250_001, GSMUA_Achr11G13260_001, GSMUA_Achr11G13320_001, GSMUA_Achr11G13330_001, GSMUA_Achr11G13350_001, GSMUA_Achr11G13360_001, GSMUA_Achr11G13400_001, GSMUA_Achr11G13420_001, GSMUA_Achr11G13430_001, GSMUA_Achr11G13490_001,
GSMUA_Achr11G13510_001, GSMUA_Achr11G13520_001, GSMUA_Achr11G13550_001, GSMUA_Achr11G13590_001, GSMUA_Achr11G13620_001, GSMUA_Achr11G13622_001, GSMUA_Achr11G13660_001, GSMUA_Achr11G13770_001, GSMUA_Achr11G13780_001, GSMUA_Achr11G13870_001, GSMUA_Achr11G13890_001, GSMUA_Achr11G13900_001, GSMUA_Achr11G13910_001, GSMUA_Achr11G13980_001, GSMUA_Achr11G14000_001, GSMUA_Achr11G14050_001, GSMUA_Achr11G14090_001, GSMUA_Achr11G14100_001, GSMUA_Achr11G14130_001, GSMUA_Achr11G14170_001, GSMUA_Achr11G14220_001, GSMUA_Achr11G14380_001, GSMUA_Achr11G14430_001, GSMUA_Achr11G14440_001, GSMUA_Achr11G14460_001
